Peptidoglycan biosynthesis in Pseudoalteromonas espejiana

Class: Cell wall biogenesis. Proteins placed by automatic annotation (unreviewed entries).

Member: D-alanine--D-alanine ligase (EC 6.3.2.4). Genes: ddlB (PES01_07020, A0A510XTE3)
  2 D-alanine + ATP = D-alanyl-D-alanine + ADP + phosphate + H(+) [RHEA:11224]
Member: UDP-N-acetylmuramate dehydrogenase (EC 1.3.1.98). Genes: murB (PES01_12450, A0A510XTP9)
  UDP-N-acetyl-alpha-D-muramate + NADP(+) = UDP-N-acetyl-3-O-(1-carboxyvinyl)-alpha-D-glucosamine + NADPH + H(+) [RHEA:12248]
Member: glutamate racemase (EC 5.1.1.3). Genes: murI (PES01_35320, A0A510Y201)
  L-glutamate = D-glutamate [RHEA:12813]
Member: UDP-N-acetylmuramoyl-L-alanine--D-glutamate ligase (EC 6.3.2.9). Genes: murD (PES01_06980, A0A510XS59)
  UDP-N-acetyl-alpha-D-muramoyl-L-alanine + D-glutamate + ATP = UDP-N-acetyl-alpha-D-muramoyl-L-alanyl-D-glutamate + ADP + phosphate + H(+) [RHEA:16429]
Member: UDP-N-acetylglucosamine 1-carboxyvinyltransferase (EC 2.5.1.7). Genes: murA (PES01_06600, A0A510XS43)
  phosphoenolpyruvate + UDP-N-acetyl-alpha-D-glucosamine = UDP-N-acetyl-3-O-(1-carboxyvinyl)-alpha-D-glucosamine + phosphate [RHEA:18681]
Member: UDP-N-acetylmuramate--L-alanine ligase (EC 6.3.2.8). Genes: murC (PES01_07010, A0A510XS44)
  UDP-N-acetyl-alpha-D-muramate + L-alanine + ATP = UDP-N-acetyl-alpha-D-muramoyl-L-alanine + ADP + phosphate + H(+) [RHEA:23372]
Member: UDP-N-acetylmuramoyl-L-alanyl-D-glutamate--2,6-diaminopimelate ligase (EC 6.3.2.13). Genes: murE (PES01_06950, A0A510XS67)
  UDP-N-acetyl-alpha-D-muramoyl-L-alanyl-D-glutamate + meso-2,6-diaminopimelate + ATP = UDP-N-acetyl-alpha-D-muramoyl-L-alanyl-gamma-D-glutamyl-meso-2,6-diaminopimelate + ADP + phosphate + H(+) [RHEA:23676]
Member: peptidoglycan glycosyltransferase (EC 2.4.99.28). Genes: PES01_00790 (A0A510XQB9), ftsW (PES01_06990, A0A510XS39), mrcB (PES01_15850, A0A510XUM4), mrdB (PES01_24070, A0A510XX13)
  [GlcNAc-(1->4)-Mur2Ac(oyl-L-Ala-gamma-D-Glu-L-Lys-D-Ala-D-Ala)](n)-di-trans,octa-cis-undecaprenyl diphosphate + beta-D-GlcNAc-(1->4)-Mur2Ac(oyl-L-Ala-gamma-D-Glu-L-Lys-D-Ala-D-Ala)-di-trans,octa-cis-undecaprenyl diphosphate = [GlcNAc-(1->4)-Mur2Ac(oyl-L-Ala-gamma-D-Glu-L-Lys-D-Ala-D-Ala)](n+1)-di-trans,octa-cis-undecaprenyl diphosphate + di-trans,octa-cis-undecaprenyl diphosphate + H(+) [RHEA:23708]
Member: UDP-N-acetylmuramoyl-tripeptide--D-alanyl-D-alanine ligase (EC 6.3.2.10). Genes: murF (PES01_06960, A0A510XT78)
  D-alanyl-D-alanine + UDP-N-acetyl-alpha-D-muramoyl-L-alanyl-gamma-D-glutamyl-meso-2,6-diaminopimelate + ATP = UDP-N-acetyl-alpha-D-muramoyl-L-alanyl-gamma-D-glutamyl-meso-2,6-diaminopimeloyl-D-alanyl-D-alanine + ADP + phosphate + H(+) [RHEA:28374]
Member: phospho-N-acetylmuramoyl-pentapeptide-transferase (EC 2.7.8.13). Genes: mraY (PES01_06970, A0A510XS55)
  UDP-N-acetyl-alpha-D-muramoyl-L-alanyl-gamma-D-glutamyl-meso-2,6-diaminopimeloyl-D-alanyl-D-alanine + di-trans,octa-cis-undecaprenyl phosphate = di-trans,octa-cis-undecaprenyl diphospho-N-acetyl-alpha-D-muramoyl-L-alanyl-D-glutamyl-meso-2,6-diaminopimeloyl-D-alanyl-D-alanine + UMP [RHEA:28386]
Member: undecaprenyldiphospho-muramoylpentapeptide beta-N-acetylglucosaminyltransferase (EC 2.4.1.227). Genes: murG (PES01_07000, A0A510XS79)
  di-trans,octa-cis-undecaprenyl diphospho-N-acetyl-alpha-D-muramoyl-L-alanyl-D-glutamyl-meso-2,6-diaminopimeloyl-D-alanyl-D-alanine + UDP-N-acetyl-alpha-D-glucosamine = di-trans,octa-cis-undecaprenyl diphospho-[N-acetyl-alpha-D-glucosaminyl-(1->4)]-N-acetyl-alpha-D-muramoyl-L-alanyl-D-glutamyl-meso-2,6-diaminopimeloyl-D-alanyl-D-alanine + UDP + H(+) [RHEA:31227]
Other members. Genes: yceN (PES01_02610, A0A510XQV6), ftsI (PES01_06940, A0A510XS62), mrdA (PES01_24080, A0A510XWY7), PES01_24050 (A0A510XWZ1), PES01_34020 (A0A510Y1L1)
